# DNA damage response > DNA repair polymerase activities > DNA polymerase zeta heterodimer

Organism: Magnolia biondii
Source: MapMan bin assignment (PLAZA 5.0)

DNA damage response > DNA repair polymerase activities > DNA polymerase zeta heterodimer > processivity subunit REV7 (2):
MBI18_g44288_MAGBIO, MBI18_g45405_MAGBIO

Identifier: 14.2.6
Parent bin: DNA damage response > DNA repair polymerase activities
Child terms with annotated genes: DNA damage response > DNA repair polymerase activities > DNA polymerase zeta heterodimer > processivity subunit REV7 (2)
